AGORA2 Lachnospiraceae nov ERR2221389: Nucleotide interconversion
Organism: Lachnospiraceae nov ERR2221389
48 reactions and 44 genes.
Reactions are grouped by the subsystem they have in other AGORA2 strains.

- AMP + ATP <=> 2 ADP in the cytoplasm. Adenylate Kinase (EC 2.7.4.3), encoded by ERR2221389.contigs.RAST.CDS.5843. Rhea 12976; KEGG R00127; MetaNetX MNXR95450.
- ATP => 3,5-cyclic AMP(1-) + Diphosphate in the cytoplasm. Adenylate Cyclase (EC 4.6.1.1), encoded by ERR2221389.contigs.RAST.CDS.2716 or ERR2221389.contigs.RAST.CDS.2716. Rhea 15392; KEGG R00089; MetaNetX MNXR95444.
- ADPribose + Water => AMP + 2 proton + alpha-D-Ribose 5-phosphate in the cytoplasm. ADPribose Diphosphatase (EC 3.6.1.13), encoded by ERR2221389.contigs.RAST.CDS.3250. MetaNetX MNXR95480.
- L-aspartate + GTP + IMP => N6-(1,2-Dicarboxyethyl)-AMP + GDP + 2 proton + hydrogenphosphate in the cytoplasm. Adenylosuccinate Synthase (EC 6.3.4.4), encoded by ERR2221389.contigs.RAST.CDS.5722. Rhea 15756; KEGG R01135; MetaNetX MNXR95495.
- Water + adenosine 3,5-bismonophosphate(4-) => AMP + hydrogenphosphate in the cytoplasm. 3, 5-Bisphosphate Nucleotidase (EC 3.1.3.7, 3.1.3.97), no gene assigned. Rhea 10043; KEGG R00188; MetaNetX MNXR96321.
- ATP + Cytidine => ADP + CMP + proton in the cytoplasm. ATPcytidine 5-Phosphotransferase (EC 2.7.1.213, 2.7.1.48), encoded by ERR2221389.contigs.RAST.CDS.1105 or ERR2221389.contigs.RAST.CDS.2838. Rhea 24677; KEGG R00513; MetaNetX MNXR97041.
- Cytidine + GTP => CMP + GDP + proton in the cytoplasm. cytidine kinase (GTP) (EC 2.7.1.213, 2.7.1.48), encoded by ERR2221389.contigs.RAST.CDS.2838 or ERR2221389.contigs.RAST.CDS.1105. Rhea 28165; KEGG R00517; MetaNetX MNXR97042.
- Cytidine + ITP(3-) => CMP + proton + IDP(3-) in the cytoplasm. ITPcytidine 5-phosphotransferase (EC 2.7.4.14), encoded by ERR2221389.contigs.RAST.CDS.1784 or ERR2221389.contigs.RAST.CDS.4818 or ERR2221389.contigs.RAST.CDS.5636 or ERR2221389.contigs.RAST.CDS.1529 or ERR2221389.contigs.RAST.CDS.5805 or ERR2221389.contigs.RAST.CDS.841 or ERR2221389.contigs.RAST.CDS.1660. MetaNetX MNXR73711.
- ATP + CMP <=> ADP + CDP in the cytoplasm. Cytidylate Kinase (CMP) (EC 2.7.4.14, 2.7.4.25), encoded by ERR2221389.contigs.RAST.CDS.1529 or ERR2221389.contigs.RAST.CDS.5636 or ERR2221389.contigs.RAST.CDS.1784 or ERR2221389.contigs.RAST.CDS.4818 or ERR2221389.contigs.RAST.CDS.1660 or ERR2221389.contigs.RAST.CDS.841 or ERR2221389.contigs.RAST.CDS.5805. Rhea 11603; KEGG R00512; MetaNetX MNXR97047.
- CDP + Reduced thioredoxin => dCDP + Water + Oxidized thioredoxin in the cytoplasm. Ribonucleoside-Diphosphate Reductase (CDP) (EC 1.17.4.1), encoded by ERR2221389.contigs.RAST.CDS.1075 or ERR2221389.contigs.RAST.CDS.1076. KEGG R02024; MetaNetX MNXR104064.
- ATP + dCMP <=> ADP + dCDP in the cytoplasm. Cytidylate Kinase (dCMP) (EC 2.7.4.13, 2.7.4.14, 2.7.4.25), encoded by ERR2221389.contigs.RAST.CDS.5636 or ERR2221389.contigs.RAST.CDS.4818 or ERR2221389.contigs.RAST.CDS.1784 or ERR2221389.contigs.RAST.CDS.1529 or ERR2221389.contigs.RAST.CDS.5805 or ERR2221389.contigs.RAST.CDS.1660 or ERR2221389.contigs.RAST.CDS.841. Rhea 25097; KEGG R01665; MetaNetX MNXR97053.
- ATP + dGMP <=> ADP + dGDP in the cytoplasm. Deoxyguanylate Kinase (dGMP:ATP) (EC 2.7.4.12, 2.7.4.13, 2.7.4.8), encoded by ERR2221389.contigs.RAST.CDS.4844 or ERR2221389.contigs.RAST.CDS.2846. Rhea 12700; KEGG R02090; MetaNetX MNXR97320.
- Deoxyuridine + hydrogenphosphate <=> 2-Deoxy-D-ribose 1-phosphate + uracil in the cytoplasm. Deoxyuridine Phosphorylase (EC 2.4.2.1, 2.4.2.2, 2.4.2.3, 2.4.2.4), encoded by ERR2221389.contigs.RAST.CDS.5962 or ERR2221389.contigs.RAST.CDS.631 or ERR2221389.contigs.RAST.CDS.5414. Rhea 22827; KEGG R02484; MetaNetX MNXR97818.
- Water + IMP + Nicotinamide adenine dinucleotide => proton + Nicotinamide adenine dinucleotide - reduced + Xanthosine 5-phosphate in the cytoplasm. IMP Dehydrogenase (EC 1.1.1.205), encoded by ERR2221389.contigs.RAST.CDS.2603 or ERR2221389.contigs.RAST.CDS.1626. Rhea 11711; KEGG R01130; MetaNetX MNXR100830.
- ATP + L-glutamine + Water + Xanthosine 5-phosphate => AMP + L-glutamate + GMP + 2 proton + Diphosphate in the cytoplasm. GMP Synthase (EC 6.3.5.2), encoded by ERR2221389.contigs.RAST.CDS.2201 or ERR2221389.contigs.RAST.CDS.4128. Rhea 11683; KEGG R01231; MetaNetX MNXR100384.
- ATP + GMP <=> ADP + GDP in the cytoplasm. Guanylate Kinase (GMP:ATP) (EC 2.7.4.8), encoded by ERR2221389.contigs.RAST.CDS.4844 or ERR2221389.contigs.RAST.CDS.2846. Rhea 20783; KEGG R00332; MetaNetX MNXR100144.
- dATP + GMP <=> dADP + GDP in the cytoplasm. guanylate kinase (GMPdATP) (EC 2.7.4.8), encoded by ERR2221389.contigs.RAST.CDS.2846 or ERR2221389.contigs.RAST.CDS.4844. MetaNetX MNXR69139.
- ATP + dAMP(2-) <=> ADP + dADP in the cytoplasm. ATP:AMP Phosphotransferase Ec:2.7.4.11, encoded by ERR2221389.contigs.RAST.CDS.5843. MetaNetX MNXR68634.
- GMP + Water => Guanosine + hydrogenphosphate in the cytoplasm. 5-Nucleotidase (GMP) (EC 3.1.3.5), encoded by ERR2221389.contigs.RAST.CDS.2612. Rhea 27717; KEGG R01227; MetaNetX MNXR100381.
- Guanosine + Water => Guanine + D-ribose in the cytoplasm. Guanosine ribohydrolase (EC 3.2.2.1), encoded by ERR2221389.contigs.RAST.CDS.5790 or ERR2221389.contigs.RAST.CDS.5180 or ERR2221389.contigs.RAST.CDS.2378. MetaNetX MNXR69180.
- Water + Xanthosine 5-phosphate => hydrogenphosphate + xanthosine in the cytoplasm. 5-Nucleotidase (XMP) (EC 3.1.3.5), encoded by ERR2221389.contigs.RAST.CDS.2612. Rhea 28533; KEGG R02719; MetaNetX MNXR102029.
- hydrogenphosphate + xanthosine <=> alpha-D-Ribose 1-phosphate + Xanthine in the cytoplasm. Purine-Nucleoside Phosphorylase (Xanthosine) (EC 2.4.2.-, 2.4.2.1), encoded by ERR2221389.contigs.RAST.CDS.631 or ERR2221389.contigs.RAST.CDS.5962. Rhea 27641; KEGG R02297; MetaNetX MNXR103349.
- Adenosine + hydrogenphosphate <=> Adenine + alpha-D-Ribose 1-phosphate in the cytoplasm. Purine-Nucleoside Phosphorylase (Adenosine) (EC 2.4.2.1), encoded by ERR2221389.contigs.RAST.CDS.631 or ERR2221389.contigs.RAST.CDS.5962. Rhea 27645; KEGG R01561; MetaNetX MNXR103343.
- Adenine + Water + proton => Hypoxanthine + Ammonium in the cytoplasm. adenine deaminase (EC 3.5.4.2), encoded by ERR2221389.contigs.RAST.CDS.3311 or ERR2221389.contigs.RAST.CDS.3453. Rhea 23691; KEGG R01244; MetaNetX MNXR95443.
- Water + Hypoxanthine + Nicotinamide adenine dinucleotide => proton + Nicotinamide adenine dinucleotide - reduced + Xanthine in the cytoplasm. hypoxanthine dehydrogenase (EC 1.17.1.4), encoded by ERR2221389.contigs.RAST.CDS.3502 or ERR2221389.contigs.RAST.CDS.2328 or ERR2221389.contigs.RAST.CDS.1804 or ERR2221389.contigs.RAST.CDS.2329 or ERR2221389.contigs.RAST.CDS.3502 or ERR2221389.contigs.RAST.CDS.1805 or ERR2221389.contigs.RAST.CDS.2330. Rhea 24673; KEGG R01768; MetaNetX MNXR100747.
- Water + xanthosine => D-ribose + Xanthine in the cytoplasm. Xanthosine hydrolase (EC 3.2.2.8), encoded by ERR2221389.contigs.RAST.CDS.5790 or ERR2221389.contigs.RAST.CDS.5180 or ERR2221389.contigs.RAST.CDS.2378. MetaNetX MNXR70077.
- Water + Inosine => Hypoxanthine + D-ribose in the cytoplasm. Inosine hydrolase (EC 3.2.2.8), encoded by ERR2221389.contigs.RAST.CDS.2378 or ERR2221389.contigs.RAST.CDS.5790 or ERR2221389.contigs.RAST.CDS.5180. MetaNetX MNXR69281.
- ATP + GDP <=> ADP + GTP in the cytoplasm. Nucleoside-Diphosphate Kinase (ATP:GDP) (EC 2.7.4.6), no gene assigned. Rhea 27689; KEGG R00330; MetaNetX MNXR96119.
- ATP + UDP <=> ADP + UTP in the cytoplasm. Nucleoside-Diphosphate Kinase (ATP:UDP) (EC 2.7.4.6), no gene assigned. Rhea 25101; KEGG R00156; MetaNetX MNXR101935.
- ATP + Ammonium + UTP => ADP + CTP + 2 proton + hydrogenphosphate in the cytoplasm. CTP Synthase (NH3) (EC 6.3.4.2), encoded by ERR2221389.contigs.RAST.CDS.5244. Rhea 16600; KEGG R00571; MetaNetX MNXR96944.
- CTP + Reduced thioredoxin => dCTP + Water + Oxidized thioredoxin in the cytoplasm. ribonucleoside-triphosphate reductase (CTP) (EC 1.17.4.2), encoded by ERR2221389.contigs.RAST.CDS.4505 or ERR2221389.contigs.RAST.CDS.5757 or ERR2221389.contigs.RAST.CDS.5758. KEGG R02022; MetaNetX MNXR104076.
- Cytidine + UTP => CMP + proton + UDP in the cytoplasm. UTPcytidine 5-phosphotransferase (EC 2.7.1.48), encoded by ERR2221389.contigs.RAST.CDS.1105 or ERR2221389.contigs.RAST.CDS.2838. MetaNetX MNXR73672.
- Reduced thioredoxin + UTP => dUTP + Water + Oxidized thioredoxin in the cytoplasm. ribonucleoside-triphosphate reductase (UTP) (EC 1.17.4.2), encoded by ERR2221389.contigs.RAST.CDS.5757 or ERR2221389.contigs.RAST.CDS.5758 or ERR2221389.contigs.RAST.CDS.4505. KEGG R02023; MetaNetX MNXR104079.
- dAMP(2-) + Water => 2-deoxyadenosine + hydrogenphosphate in the cytoplasm. 5-Nucleotidase (dAMP) (EC 3.1.3.5, 3.1.3.89), encoded by ERR2221389.contigs.RAST.CDS.2612. Rhea 29374; KEGG R02088; MetaNetX MNXR102036.
- 2-deoxyadenosine + Water + proton => Deoxyinosine + Ammonium in the cytoplasm. Deoxyadenosine Deaminase (EC 3.5.4.4), encoded by ERR2221389.contigs.RAST.CDS.1458 or ERR2221389.contigs.RAST.CDS.2699. Rhea 28193; KEGG R02556; MetaNetX MNXR97076.
- AMP + Water => Adenosine + hydrogenphosphate in the cytoplasm. 5-Nucleotidase (AMP) (EC 3.1.3.5), encoded by ERR2221389.contigs.RAST.CDS.2612. Rhea 29378; KEGG R00183; MetaNetX MNXR102037.
- dGMP + Water => Deoxyguanosine + hydrogenphosphate in the cytoplasm. 5-Nucleotidase (dGMP) (EC 3.1.3.5, 3.1.3.89), encoded by ERR2221389.contigs.RAST.CDS.2612. Rhea 29382; KEGG R01968; MetaNetX MNXR102038.
- ADP + Reduced thioredoxin => dADP + Water + Oxidized thioredoxin in the cytoplasm. Ribonucleoside-Diphosphate Reductase (ADP) (EC 1.17.4.1), encoded by ERR2221389.contigs.RAST.CDS.1075 or ERR2221389.contigs.RAST.CDS.1076. KEGG R02017; MetaNetX MNXR104060.
- GDP + Reduced thioredoxin => dGDP + Water + Oxidized thioredoxin in the cytoplasm. Ribonucleoside-Diphosphate Reductase (GDP) (EC 1.17.4.1), encoded by ERR2221389.contigs.RAST.CDS.1075 or ERR2221389.contigs.RAST.CDS.1076. KEGG R02019; MetaNetX MNXR104062.
- Reduced thioredoxin + UDP => dUDP + Water + Oxidized thioredoxin in the cytoplasm. Ribonucleoside-Diphosphate Reductase (UDP) (EC 1.17.4.1), encoded by ERR2221389.contigs.RAST.CDS.1075 or ERR2221389.contigs.RAST.CDS.1076. KEGG R02018; MetaNetX MNXR104066.
- ATP + Reduced thioredoxin => dATP + Water + Oxidized thioredoxin in the cytoplasm. ribonucleoside-triphosphate reductase (ATP) (EC 1.17.4.2), encoded by ERR2221389.contigs.RAST.CDS.4505 or ERR2221389.contigs.RAST.CDS.5757 or ERR2221389.contigs.RAST.CDS.5758. KEGG R02014; MetaNetX MNXR104070.
- GTP + Reduced thioredoxin => dGTP + Water + Oxidized thioredoxin in the cytoplasm. ribonucleoside-triphosphate reductase (GTP) (EC 1.17.4.2), encoded by ERR2221389.contigs.RAST.CDS.4505 or ERR2221389.contigs.RAST.CDS.5757 or ERR2221389.contigs.RAST.CDS.5758. KEGG R02020; MetaNetX MNXR104073.
- dGTP + Water => Deoxyguanosine + triphosphate(5-) in the cytoplasm. Nucleoside triphosphate tripolyhydrolase (EC 3.1.5.1), encoded by ERR2221389.contigs.RAST.CDS.1099. MetaNetX MNXR69563.
- AMP + triphosphate(5-) <=> ADP + Diphosphate in the cytoplasm. adenylate kinase (Inorganic triphosphate) (EC 2.7.4.3), encoded by ERR2221389.contigs.RAST.CDS.5843. MetaNetX MNXR480.
- dUMP + 5,10-Methylenetetrahydrofolate => 7,8-Dihydrofolate + dTMP in the cytoplasm. Thymidylate Synthase (EC 2.1.1.45), encoded by ERR2221389.contigs.RAST.CDS.3166. KEGG R02101; MetaNetX MNXR104889.
- ATP + dTMP => ADP + dTDP in the cytoplasm. DTMP Kinase (EC 2.7.4.12, 2.7.4.13, 2.7.4.9), no gene assigned. Rhea 13520; KEGG R02094; MetaNetX MNXR97804.
- ATP + dTDP <=> ADP + dTTP in the cytoplasm. Nucleoside-Diphosphate Kinase (ATP:dTDP) (EC 2.7.4.6), no gene assigned. Rhea 27685; KEGG R02093; MetaNetX MNXR101937.
- ATP + UMP <=> ADP + UDP in the cytoplasm. UMP Kinase (EC 2.7.4.14, 2.7.4.22, 2.7.4.4), no gene assigned. KEGG R00158; MetaNetX MNXR105118.

Genes: ERR2221389.contigs.RAST.CDS.3311, ERR2221389.contigs.RAST.CDS.3453, ERR2221389.contigs.RAST.CDS.5843, ERR2221389.contigs.RAST.CDS.2716, ERR2221389.contigs.RAST.CDS.3250, ERR2221389.contigs.RAST.CDS.5722, ERR2221389.contigs.RAST.CDS.5244, ERR2221389.contigs.RAST.CDS.1105, ERR2221389.contigs.RAST.CDS.2838, ERR2221389.contigs.RAST.CDS.1784, ERR2221389.contigs.RAST.CDS.4818, ERR2221389.contigs.RAST.CDS.5636, ERR2221389.contigs.RAST.CDS.1529, ERR2221389.contigs.RAST.CDS.5805, ERR2221389.contigs.RAST.CDS.841, ERR2221389.contigs.RAST.CDS.1660, ERR2221389.contigs.RAST.CDS.1458, ERR2221389.contigs.RAST.CDS.2699, ERR2221389.contigs.RAST.CDS.4844, ERR2221389.contigs.RAST.CDS.2846, ERR2221389.contigs.RAST.CDS.5962, ERR2221389.contigs.RAST.CDS.631, ERR2221389.contigs.RAST.CDS.5414, ERR2221389.contigs.RAST.CDS.2201, ERR2221389.contigs.RAST.CDS.4128, ERR2221389.contigs.RAST.CDS.5790, ERR2221389.contigs.RAST.CDS.5180, ERR2221389.contigs.RAST.CDS.2378, ERR2221389.contigs.RAST.CDS.3502, ERR2221389.contigs.RAST.CDS.2328, ERR2221389.contigs.RAST.CDS.1804, ERR2221389.contigs.RAST.CDS.2329, ERR2221389.contigs.RAST.CDS.1805, ERR2221389.contigs.RAST.CDS.2330, ERR2221389.contigs.RAST.CDS.2603, ERR2221389.contigs.RAST.CDS.1626, ERR2221389.contigs.RAST.CDS.2612, ERR2221389.contigs.RAST.CDS.1099, ERR2221389.contigs.RAST.CDS.1075, ERR2221389.contigs.RAST.CDS.1076, ERR2221389.contigs.RAST.CDS.4505, ERR2221389.contigs.RAST.CDS.5757, ERR2221389.contigs.RAST.CDS.5758, ERR2221389.contigs.RAST.CDS.3166